Threonine and Lysine Metabolism in Chryseobacterium palustre DSM 21579
Subsystem of EMBL GEMs Chryseobacterium palustre DSM 21579, a genome-scale metabolic model of Chryseobacterium palustre DSM 21579. It holds 10 reactions and 10 genes.
The model file names no subsystems; reactions are grouped by the subsystem or pathway that their identifiers have in BiGG, VMH, KEGG or MetaCyc, so a group may be only a fragment of its pathway.

- L-Aspartate 4-semialdehyde + NADP+ + Phosphate <=> 4-Phospho-L-aspartate + H+ + NADPH in the cytosol. Aspartate-semialdehyde dehydrogenase (EC 1.2.1.11), encoded by WP_027377025.1.
- L-Aspartate + ATP <=> 4-Phospho-L-aspartate + ADP in the cytosol. Aspartate kinase (EC 2.7.2.4), encoded by WP_027377780.1.
- L-Allo-threonine + NADP+ <=> L-2-Amino-3-oxobutanoate + H+ + NADPH in the cytosol. L-allo-threonine dehydrogenase (EC 1.1.1.381), encoded by WP_027376849.1 or WP_027377442.1.
- L-Aspartate 4-semialdehyde + Pyruvate => 2,3-Dihydrodipicolinate + H+ + 2 H2O in the cytosol. Dihydrodipicolinate synthase, encoded by WP_027377671.1.
- 2,3-Dihydrodipicolinate + H+ + NADPH => NADP+ + 2,3,4,5-Tetrahydrodipicolinate in the cytosol. Dihydrodipicolinate reductase (NADPH) (EC 1.3.1.26), encoded by WP_027377466.1.
- H2O + Succinyl-CoA + 2,3,4,5-Tetrahydrodipicolinate => CoA + N-Succinyl-2-L-amino-6-oxoheptanedioate in the cytosol. Tetrahydrodipicolinate succinylase (EC 2.3.1.117), encoded by WP_027377047.1 or WP_027377406.1.
- 2-Oxoglutarate + N-Succinyl-LL-2,6-diaminoheptanedioate <=> L-Glutamate + N-Succinyl-2-L-amino-6-oxoheptanedioate in the cytosol. Succinyldiaminopimelate transaminase (EC 2.6.1.17), no gene assigned.
- H2O + N-Succinyl-LL-2,6-diaminoheptanedioate => LL-2,6-Diaminoheptanedioate + Succinate in the cytosol. Succinyl-diaminopimelate desuccinylase (EC 3.5.1.18), no gene assigned.
- LL-2,6-Diaminoheptanedioate <=> Meso-2,6-Diaminoheptanedioate in the cytosol. Diaminopimelate epimerase (EC 5.1.1.7), encoded by WP_034691092.1.
- Meso-2,6-Diaminoheptanedioate + H+ => CO2 + L-Lysine in the cytosol. Diaminopimelate decarboxylase (EC 4.1.1.20), encoded by WP_027375926.1.

Genes: WP_027377025.1, WP_027377780.1, WP_027376849.1, WP_027377442.1, WP_027375926.1, WP_034691092.1, WP_027377466.1, WP_027377671.1, WP_027377047.1, WP_027377406.1